GDP-L-fucose biosynthesis via de novo pathway in Podilymbus podiceps

Class: Nucleotide-sugar biosynthesis. Proteins placed by automatic annotation (unreviewed entries).

Sub-pathway: GDP-L-fucose from GDP-alpha-D-mannose
Step 1 of 2: GDP-mannose 4,6-dehydratase (EC 4.2.1.47). Genes: Gmds (PODPOD_R02857, A0A7L0TBL9)
  GDP-alpha-D-mannose = GDP-4-dehydro-alpha-D-rhamnose + H2O [RHEA:23820]
Step 2 of 2: GDP-L-fucose synthase (EC 1.1.1.271). Genes: Tsta3 (PODPOD_R09993, A0A7L0TGE0)
  GDP-beta-L-fucose + NADP(+) = GDP-4-dehydro-alpha-D-rhamnose + NADPH + H(+) [RHEA:18885]
